Pathway: Folate transport and metabolism - Granulibacter bethesdensis NIH3.1
KEGG pathway gbc04981
Organism: Granulibacter bethesdensis NIH3.1 (Prokaryotes > Bacteria > Alphaproteobacteria > Granulibacter)
Derived from the reference map by orthology, which does not show that the pathway is active here.
Class: Organismal Systems > Digestive system

[Genes]
- GbCGDNIH3_1094: 5-formyltetrahydrofolate cyclo-ligase [K01934; EC 6.3.3.2]
- GbCGDNIH3_1008: Serine hydroxymethyltransferase [K00600; EC 2.1.2.1]
- GbCGDNIH3_1976: Homocysteine S-methyltransferase [K00547; EC 2.1.1.10]
- GbCGDNIH3_0151: 5-methyltetrahydrofolate--homocysteine methyltransferase [K00548; EC 2.1.1.13]
